Organism: Leersia perrieri
Source: PlantRegMap (part 4 of 4)
Method: promoter scan with the factor's binding motif, no further support

Genes with the motif in their promoter, continued:
LPERR03G05670, LPERR01G00650, LPERR10G11330, LPERR02G09490, LPERR01G03300, LPERR04G04530, LPERR07G15160, LPERR07G05450, LPERR02G31320, LPERR12G15980, LPERR09G13820, LPERR08G05160, LPERR12G03940, LPERR02G10570, LPERR07G13160, LPERR05G11520, LPERR08G00120, LPERR12G13800, LPERR12G04460, LPERR08G10990, LPERR01G09480, LPERR08G06050, LPERR09G02240, LPERR10G10080, LPERR07G22450,
LPERR08G13700, LPERR07G02920, LPERR10G09320, LPERR07G14710, LPERR06G11050, LPERR01G03070, LPERR03G13570, LPERR04G02890, LPERR08G01950, LPERR01G21740, LPERR05G19520, LPERR09G13050, LPERR07G20750, LPERR06G00730, LPERR10G05770, LPERR12G13070, LPERR10G09190, LPERR03G22690, LPERR01G15430, LPERR11G05600, LPERR06G19440, LPERR11G00160, LPERR07G00140, LPERR11G11050, LPERR02G01600,
LPERR01G07870, LPERR06G14780, EPlLPEG00000001420, LPERR12G16230, LPERR05G19290, LPERR02G21000, LPERR01G25200, LPERR02G17050, LPERR08G02450, LPERR04G13630, LPERR02G18950, LPERR02G04290, LPERR12G16680, LPERR03G17010, LPERR01G08440, LPERR06G18640, LPERR02G26170, LPERR02G01550, LPERR04G20350, LPERR10G07420, LPERR06G09520, LPERR07G07930, LPERR11G03430, LPERR03G33140, LPERR09G04370,
LPERR08G12540, LPERR05G01000, LPERR11G12770, LPERR02G16120, LPERR01G31910, LPERR04G13450, LPERR06G01500, LPERR03G00390, LPERR10G04440, LPERR07G19890, LPERR04G20010, LPERR07G04930, LPERR01G33690, LPERR03G15540, LPERR04G07500, LPERR12G05990, LPERR02G16020, LPERR01G28350, LPERR05G05860, LPERR10G10480, LPERR07G02170, LPERR01G12840, LPERR11G00380, LPERR03G21420, LPERR03G21030,
LPERR09G01640, LPERR02G15410, LPERR07G20600, LPERR03G08950, LPERR11G11630, LPERR01G09900, LPERR03G17910, LPERR12G15380, LPERR05G06030, LPERR07G02810, LPERR08G02360, LPERR07G00820, LPERR10G11990, LPERR07G10070, LPERR10G11160, LPERR07G04880, LPERR04G24790, LPERR05G21570, LPERR04G23620, LPERR12G04060, LPERR05G13840, LPERR05G11790, LPERR09G11320, LPERR08G04630, LPERR11G05890,
LPERR02G14970, LPERR03G02230, LPERR05G01620, LPERR12G14590, LPERR01G07710, LPERR04G07520, LPERR02G18980, LPERR02G17710, LPERR06G18970, LPERR12G09920, LPERR02G17580, LPERR06G20650, LPERR06G08370, LPERR03G23020, LPERR04G22930, LPERR02G23670, LPERR04G21010, LPERR06G18930, LPERR02G24580, LPERR11G01620, LPERR10G11350, LPERR11G06150, LPERR01G35480, LPERR01G37300, LPERR06G09860,
LPERR11G12980, LPERR04G13840, LPERR12G07610, LPERR05G02080, LPERR08G01990, LPERR02G23830, LPERR01G04830, LPERR12G00550, LPERR10G15400, LPERR10G03090, LPERR01G12950, LPERR12G05280, LPERR06G07250, LPERR07G19750, LPERR01G08830, LPERR02G07720, LPERR04G24280, LPERR11G02100, LPERR07G03350, LPERR04G16820, LPERR02G00470, LPERR09G10810, LPERR03G14800, LPERR09G13870, LPERR09G06310,
LPERR05G04850, LPERR02G08640, LPERR10G12160, LPERR03G05420, LPERR03G14040, LPERR06G11860, LPERR03G15930, LPERR12G02020, LPERR03G24290, LPERR09G14530, LPERR05G19150, LPERR07G20500, LPERR07G09040, LPERR08G01940, LPERR05G18440, LPERR11G11860, LPERR12G06150, LPERR01G00430, LPERR12G08990, LPERR07G08980, LPERR07G06170, LPERR09G15680, LPERR11G02020, LPERR01G05220, LPERR05G07010,
LPERR01G26920, LPERR04G00100, LPERR07G03570, LPERR01G14900, LPERR08G04860, LPERR07G18320, LPERR03G34560, LPERR12G06820, LPERR04G09270, LPERR01G03850, LPERR03G30240, LPERR04G05870, LPERR06G13710, LPERR01G36200, LPERR03G33740, LPERR08G16140, LPERR03G33920, LPERR04G00070, LPERR08G18860, LPERR01G35520, LPERR02G05480, LPERR05G04810, LPERR02G31220, LPERR06G14720, LPERR04G20240,
LPERR03G16060, LPERR03G08490, LPERR08G03490, LPERR04G08960, LPERR01G37150, LPERR07G16550, LPERR12G08340, LPERR07G17550, LPERR07G09610, LPERR01G20660, LPERR01G16630, LPERR07G16340, LPERR07G03710, LPERR08G12280, LPERR05G00300, LPERR08G12210, LPERR02G16980, LPERR01G26350, LPERR02G05080, LPERR01G18160, LPERR02G28540, LPERR01G31810, LPERR04G11870, LPERR01G02730, LPERR03G29440,
LPERR01G33540, LPERR12G03840, LPERR12G15900, LPERR03G23910, LPERR07G13060, EPlLPEG00000001392, LPERR08G10280, LPERR04G04890, LPERR12G04000, LPERR04G08440, LPERR01G26010, LPERR12G03540, LPERR06G03380, LPERR11G18480, LPERR04G12550, LPERR07G22910, LPERR11G20410, LPERR01G07980, LPERR04G23100, LPERR07G08580, LPERR04G08710, LPERR01G00970, LPERR01G03780, LPERR09G10180, LPERR10G05360,
LPERR08G12840, LPERR06G01060, LPERR03G08100, LPERR03G18550, LPERR08G14480, LPERR01G18390, LPERR09G01830, LPERR01G09780, LPERR02G12670, LPERR09G08080, LPERR02G27590, LPERR09G05750, LPERR10G13950, LPERR09G10780, LPERR12G00480, LPERR08G08590, LPERR12G04170, LPERR10G13120, LPERR06G11250, LPERR05G04820, LPERR08G06110, LPERR08G02020, LPERR02G06610, LPERR12G16470, LPERR12G05890,
LPERR12G13830, LPERR02G07980, LPERR08G19110, LPERR01G24890, LPERR02G03920, LPERR01G05590, LPERR08G19300, LPERR01G03160, LPERR08G14830, LPERR02G28820, LPERR09G06670, LPERR05G16670, LPERR04G11280, LPERR04G20310, LPERR05G04430, LPERR03G26620, LPERR01G13860, LPERR04G15590, LPERR05G20010, LPERR04G21510, LPERR05G12050, LPERR08G20080, LPERR08G20020, LPERR02G15880, LPERR03G11290,
LPERR05G02980, LPERR06G15760, LPERR05G00720, LPERR01G36870, LPERR12G06380, LPERR10G13440, LPERR08G12460, LPERR06G18280, LPERR06G08160, LPERR05G05950, LPERR02G28470, LPERR08G00610, LPERR08G12700, LPERR01G17720, LPERR07G20200, LPERR11G19810, LPERR08G01340, LPERR03G28410, LPERR02G25850, LPERR09G14800, LPERR12G09840, LPERR04G02960, LPERR05G04400, LPERR04G14410, LPERR06G17700,
LPERR12G05560, LPERR12G15700, EPlLPEG00000001326, LPERR09G08630, LPERR05G15920, LPERR06G23810, LPERR08G01690, LPERR12G01270, LPERR09G13660, LPERR03G17200, LPERR08G12160, LPERR03G34350, LPERR11G14340, LPERR02G10910, LPERR03G14630, LPERR08G17720, LPERR04G05450, LPERR06G20020, LPERR10G09600, LPERR05G08150, LPERR11G05440, LPERR06G17800, LPERR06G23250, LPERR02G13510, LPERR08G19340,
LPERR11G17470, LPERR04G25400, LPERR07G02220, LPERR11G02010, LPERR01G03890, LPERR05G08430, LPERR05G23160, LPERR03G23840, LPERR02G31660, LPERR03G12260, LPERR05G13930, LPERR04G00420, LPERR03G24220, LPERR12G17140, LPERR05G15430, LPERR05G11230, LPERR06G07490, LPERR08G04840, LPERR08G08210, LPERR12G12430, LPERR02G12750, LPERR04G12830, LPERR11G13380, LPERR02G22630, LPERR10G00650,
LPERR03G10140, LPERR06G14710, LPERR10G14420, LPERR04G23280, LPERR12G00820, LPERR02G15930, LPERR02G13680, LPERR06G01770, LPERR04G07140, LPERR10G14900, LPERR01G12800, LPERR08G19290, LPERR03G15950, LPERR01G13770, LPERR03G14970, EPlLPEG00000001693, LPERR06G15110, LPERR04G04190, LPERR03G18060, LPERR08G06530, LPERR07G01040, LPERR01G00370, LPERR07G02290, LPERR03G19590, LPERR01G04310,
LPERR12G07910, LPERR10G08590, LPERR04G00140, LPERR02G08820, LPERR10G01040, LPERR04G07060, LPERR07G03060, LPERR02G25610, LPERR11G19960, LPERR07G12600, EPlLPEG00000001360, LPERR11G13950, LPERR07G07980, LPERR03G31840, LPERR07G04180, LPERR01G25160, LPERR02G23310, LPERR10G04220, LPERR02G28780, LPERR09G01970, LPERR06G17790, LPERR01G35740, LPERR02G11580, LPERR04G06290, LPERR11G18720,
LPERR03G03920, LPERR01G34010, LPERR05G19090, LPERR05G22560, LPERR01G12860, LPERR06G14190, LPERR02G21910, LPERR06G21260, LPERR01G15440, LPERR09G03950, LPERR03G13850, LPERR07G11430, LPERR06G09450, LPERR04G07130, LPERR09G14460, LPERR11G08340, LPERR01G27190, LPERR01G13410, LPERR02G11390, LPERR01G14280, LPERR06G00220, LPERR07G18990, LPERR10G11880, LPERR09G07510, LPERR01G00600,
LPERR03G32160, LPERR08G05950, LPERR05G17160, LPERR08G00440, LPERR05G01640, LPERR03G32560, LPERR04G14020, LPERR03G22820, LPERR12G07670, LPERR08G06790, LPERR03G35760, LPERR01G18680, LPERR02G13030, LPERR11G09940, LPERR03G17770, LPERR02G11490, LPERR06G17230, LPERR07G05910, LPERR06G04960, LPERR10G05670, LPERR07G11490, LPERR08G01960, LPERR10G06710, LPERR02G01420, LPERR09G08000,
LPERR05G08840, LPERR07G05680, LPERR06G04920, LPERR06G21790, LPERR11G00730, LPERR08G06250, LPERR07G00030, LPERR05G19580, LPERR10G01050, LPERR08G14650, LPERR01G17060, LPERR02G12150, LPERR01G39430, LPERR12G13650, LPERR02G14470, LPERR04G11260, LPERR06G21420, LPERR02G28740, LPERR02G21220, LPERR09G10970, LPERR07G05600, EPlLPEG00000000872, LPERR04G02480, LPERR05G12860, LPERR03G33580,
LPERR11G12880, LPERR09G10790, LPERR06G16610, LPERR07G17060, LPERR07G19920, LPERR10G10350, LPERR06G06950, LPERR04G01920, LPERR09G11510, LPERR05G02970, LPERR05G12470, LPERR06G17070, LPERR01G31640, LPERR05G21240, LPERR05G02130, LPERR11G01110, LPERR01G19290, LPERR01G05830, LPERR10G03320, LPERR09G02800, LPERR01G06790, LPERR05G05740, LPERR03G16950, LPERR06G01020, LPERR08G12900,
LPERR11G16290, LPERR02G12120, LPERR01G01370, LPERR03G29940, LPERR08G02780, LPERR08G20500, LPERR03G07760, LPERR07G11360, LPERR05G23580, LPERR04G19230, LPERR02G00060, LPERR04G19040, LPERR05G07400, LPERR06G04150, EPlLPEG00000000804, LPERR02G16600, LPERR12G04430, LPERR04G17240, LPERR04G08360, LPERR06G00090, LPERR08G15060, LPERR12G10910, LPERR06G15240, LPERR02G31860, LPERR03G01390,
LPERR09G15260, LPERR07G02360, LPERR08G00850, LPERR04G05130, LPERR03G34050, LPERR08G13320, LPERR03G19800, LPERR12G14100, LPERR12G13750, LPERR12G03960, LPERR04G24910, LPERR02G30580, LPERR02G31090, LPERR07G14730, LPERR11G18600, LPERR06G19720, LPERR01G13990, LPERR02G03510, EPlLPEG00000001043, LPERR06G20830, LPERR04G12030, LPERR12G11430, LPERR01G23220, LPERR05G05380, LPERR03G31060,
LPERR03G18190, LPERR10G07520, LPERR12G13040, LPERR02G25440, LPERR10G13140, LPERR08G06060, LPERR03G27300, LPERR09G05770, LPERR06G05750, LPERR04G20290, LPERR01G25020, LPERR01G30150, LPERR01G08700, LPERR02G18190, LPERR03G23950, LPERR05G10370, LPERR01G28060, LPERR01G23290, LPERR03G02000, LPERR01G01130, LPERR05G20320, LPERR07G17810, LPERR12G03400, LPERR01G39450, LPERR06G15150,
LPERR06G14320, LPERR07G21690, LPERR03G30410, LPERR03G13290, LPERR04G23650, LPERR12G07380, LPERR06G16790, LPERR09G02500, LPERR09G09710, LPERR07G20210, LPERR10G11630, LPERR01G37340, LPERR09G06110, LPERR03G18080, EPlLPEG00000001539, LPERR03G33050, LPERR03G18310, LPERR03G20630, LPERR06G07070, LPERR04G04510, LPERR02G27670, LPERR04G11190, LPERR01G01590, LPERR03G03420, LPERR05G18250,
LPERR04G10170, LPERR01G31290, LPERR07G00170, LPERR02G06000, LPERR05G12350, LPERR07G02790, LPERR04G06140, LPERR05G21210, LPERR02G10330, LPERR09G07320, LPERR02G09230, LPERR09G00670, LPERR08G08800, LPERR02G24520, LPERR01G29990, LPERR01G37170, LPERR06G18820, LPERR08G08110, LPERR11G18190, LPERR01G13470, LPERR03G15880, LPERR02G31750, LPERR11G15980, LPERR04G11450, LPERR06G12440,
LPERR05G18880, LPERR04G21060, LPERR06G02340, LPERR03G00460, EPlLPEG00000001352, LPERR07G06230, LPERR03G06170, LPERR09G09740, LPERR12G02410, LPERR12G13990, LPERR03G29880, LPERR03G02700, LPERR01G09470, LPERR07G01670, LPERR02G00740, LPERR02G05190, LPERR12G09090, LPERR06G18450, LPERR08G16970, LPERR03G11110, LPERR12G01810, LPERR01G36000, LPERR05G06150, LPERR07G00630, LPERR04G05460,
LPERR08G09990, LPERR11G17180, LPERR03G30120, LPERR07G22020, LPERR11G17860, LPERR02G18450, LPERR04G06650, LPERR12G01350, LPERR03G33990, LPERR04G25380, LPERR04G12160, LPERR01G22930, LPERR03G34430, LPERR01G00410, LPERR01G30200, LPERR11G11650, LPERR12G15070, LPERR02G11440, LPERR02G05210, LPERR07G11600, LPERR07G08570, LPERR11G16920, LPERR08G04450, LPERR02G07600, LPERR06G21560,
LPERR10G08020, LPERR01G00190, LPERR06G23190, LPERR01G34400, LPERR02G13050, LPERR11G20080, LPERR09G12760, LPERR01G03690, LPERR07G18070, LPERR10G14290, LPERR09G06660, LPERR12G16260, LPERR01G36120, LPERR04G17960, LPERR06G13030, LPERR12G08630, LPERR01G38170, LPERR08G17400, LPERR05G23480, LPERR02G20760, LPERR07G15810, LPERR04G02760, LPERR09G11300, LPERR12G16740, LPERR08G19130,
LPERR08G18650, LPERR11G01980, LPERR08G03670, LPERR12G01590, LPERR08G07200, LPERR06G10290, LPERR10G09790, LPERR03G15750, EPlLPEG00000000669, LPERR06G16580, LPERR01G24200, LPERR04G01520, LPERR10G06280, LPERR05G11910, LPERR03G06980, LPERR01G27810, LPERR03G12170, LPERR06G15230, LPERR11G06970, LPERR04G17150, LPERR07G01500, LPERR07G00540, LPERR06G03890, LPERR05G12990, LPERR01G35080,
LPERR03G00760, LPERR03G05200, LPERR12G06990, LPERR03G04620, LPERR11G16350, LPERR01G26820, LPERR12G04310, LPERR09G09460, LPERR06G05540, LPERR08G02350, LPERR03G10640, LPERR03G02760, LPERR05G07200, LPERR02G15300, LPERR11G05290, LPERR01G30130, LPERR05G23360, LPERR01G31590, LPERR07G21860, LPERR02G25310, LPERR11G19230, LPERR12G00840, LPERR06G00270, LPERR05G06100, LPERR03G01830,
LPERR05G05730, LPERR07G20050, LPERR06G04530, LPERR06G06170, LPERR08G05200, LPERR07G03440, LPERR09G10100, LPERR03G08730, LPERR10G11300, LPERR01G05640, LPERR11G14750, LPERR02G14570, LPERR04G05850, LPERR10G02180, LPERR05G20250, LPERR08G03720, LPERR12G12500, LPERR02G00320, LPERR08G17880, LPERR08G00030, LPERR11G16840, LPERR01G19100, LPERR05G13990, LPERR05G10440, LPERR08G02280,
LPERR12G00540, LPERR03G20330, LPERR09G07040, LPERR05G01800, LPERR12G16830, LPERR08G04400, LPERR04G10180, LPERR09G04400, LPERR07G02750, LPERR11G16990, LPERR07G09940, LPERR03G33460, LPERR11G03910, LPERR02G08960, LPERR01G38640, LPERR02G22190, LPERR04G20960, LPERR02G08540, LPERR07G19010, LPERR06G21800, LPERR11G06450, LPERR08G13340, LPERR05G09920, LPERR07G04950, LPERR12G04210,
LPERR04G16920, LPERR08G02740, EPlLPEG00000001488, LPERR01G37690, LPERR07G21080, LPERR08G18140, LPERR08G16540, LPERR01G33100, LPERR08G19380, LPERR03G33930, LPERR05G10340, LPERR04G02790, LPERR05G18280, LPERR01G00770, LPERR09G02920, LPERR04G19970, LPERR04G14650, LPERR06G03670, LPERR12G08980, LPERR06G19370, LPERR01G12340, LPERR04G00660, EPlLPEG00000001431, LPERR07G17280, LPERR04G16380,
LPERR07G18710, LPERR05G07920, LPERR03G35470, LPERR01G33410, LPERR03G28060, LPERR09G01500, LPERR04G13320, LPERR11G05010, LPERR07G05410, LPERR05G09390, LPERR11G12700, LPERR11G02920, LPERR12G00580, LPERR06G22700, LPERR01G26380, LPERR08G13860, LPERR08G00200, LPERR07G06930, LPERR05G04540, LPERR04G14240, LPERR01G12240, LPERR07G18720, LPERR07G06790, LPERR04G19430, LPERR08G05170,
LPERR01G19500, LPERR12G02630, LPERR11G00070, LPERR05G03470, LPERR11G18640, LPERR11G07960, LPERR09G11370, LPERR07G13110, LPERR02G04690, LPERR04G07440, LPERR02G15730, LPERR09G05540, LPERR09G07540, LPERR02G16640, LPERR07G15920, LPERR02G02350, LPERR07G13630, LPERR09G12610, LPERR01G20130, LPERR07G04690, LPERR06G15450, LPERR11G04160, LPERR03G25090, LPERR03G31860, LPERR02G01290,
LPERR07G07230, LPERR10G09940, LPERR01G05940, LPERR08G10680, LPERR09G15550, LPERR03G02110, LPERR02G05280, LPERR09G08680, LPERR12G10970, LPERR11G13160, LPERR02G25590, LPERR09G01810, LPERR10G04830, LPERR11G15680, LPERR01G18410, LPERR01G34530, LPERR03G31070, LPERR05G07430, LPERR01G37030, LPERR03G15800, LPERR03G25640, LPERR07G08350, LPERR02G16480, LPERR07G17630, LPERR08G08900,
LPERR04G00570, LPERR01G01800, LPERR03G26030, LPERR08G10650, LPERR09G12960, LPERR01G10340, LPERR09G03590, LPERR07G03550, LPERR01G32780, LPERR03G27430, LPERR01G18530, LPERR04G04200, LPERR06G03690, LPERR05G12640, LPERR01G39100, LPERR05G21220, LPERR08G13740, LPERR07G14080, LPERR08G12240, LPERR12G16460, LPERR11G06860, LPERR06G19960, LPERR06G05280, LPERR04G24730, LPERR11G15940,
MED6, LPERR04G20480, LPERR04G14390, LPERR06G04600, LPERR10G01280, LPERR03G04760, LPERR04G04620, LPERR02G14390, LPERR04G26350, LPERR06G04090, LPERR02G05560, LPERR03G16360, LPERR01G04680, LPERR01G11150, LPERR06G04220, LPERR01G36680, LPERR06G05400, LPERR12G08760, LPERR12G00180, LPERR07G16170, LPERR01G37360, LPERR05G15640, LPERR12G12030, LPERR07G09740, LPERR10G14140,
LPERR04G13730, LPERR05G03240, LPERR02G13210, LPERR02G21080, LPERR01G27670, LPERR02G16800, LPERR06G03170, LPERR08G02940, LPERR10G05880, LPERR07G22760, LPERR04G10210, LPERR03G23860, LPERR01G13810, LPERR08G04470, LPERR02G08210, LPERR01G33480, LPERR03G28830, LPERR01G27790, LPERR03G35240, LPERR06G08000, LPERR07G15280, LPERR11G13330, LPERR03G11050, LPERR01G08260, LPERR07G14910,
LPERR03G17090, LPERR07G18570, LPERR01G11650, LPERR03G24580, LPERR04G13200, LPERR09G13300, LPERR07G10450, LPERR09G12130, LPERR04G24980, LPERR12G05080, LPERR02G17490, LPERR07G13590, LPERR11G20390, LPERR02G27650, LPERR06G17830, LPERR02G16970, LPERR08G13060, LPERR04G22890, LPERR10G05800, LPERR12G02200, LPERR01G38950, LPERR09G02350, LPERR09G05670, LPERR03G34800, LPERR07G21160,
LPERR06G16330, LPERR11G00490, LPERR12G07660, LPERR08G13770, LPERR11G08500, LPERR02G07150, LPERR07G00390, LPERR01G32670, LPERR02G16170, EFTS, LPERR02G17240, LPERR05G12540, LPERR07G18240, LPERR05G04550, LPERR12G10750, LPERR10G10640, LPERR07G07750, LPERR07G13770, LPERR06G12260, LPERR08G04250, LPERR02G18850, LPERR05G13330, LPERR03G12790, LPERR12G07090, LPERR08G12730,
LPERR04G24510, LPERR10G10850, LPERR11G07110, LPERR04G00380, LPERR11G16930, LPERR05G19400, LPERR04G06940, LPERR01G11220, LPERR07G14990, LPERR08G12690, LPERR11G06880, LPERR09G06600, LPERR03G27460, LPERR02G23530, LPERR01G09930, LPERR06G22140, LPERR01G07230, LPERR02G17410, LPERR12G08370, LPERR02G00260, LPERR06G07160, LPERR02G16910, LPERR02G16180, LPERR01G31800, LPERR08G11160,
LPERR07G02120, LPERR06G18720, LPERR01G07040, LPERR05G19010, LPERR03G03890, LPERR10G09180, LPERR04G21480, LPERR01G07960, LPERR11G03100, LPERR01G08220, LPERR08G03370, LPERR02G29900, LPERR01G38100, LPERR02G28730, LPERR06G11280, LPERR07G11100, LPERR04G10480, LPERR02G30390, LPERR03G21560, LPERR08G04910, LPERR05G07140, LPERR11G00320, LPERR07G00120, LPERR04G23460, LPERR03G19120,
LPERR10G15410, LPERR04G17870, LPERR10G10690, LPERR07G04580, LPERR10G10910, LPERR01G05970, LPERR06G02490, LPERR11G02810, LPERR01G03410, LPERR11G02410, LPERR04G16220, LPERR03G15390, LPERR11G01830, LPERR08G06520, LPERR02G31650, LPERR07G19170, LPERR03G29200, LPERR04G10820, LPERR11G10860, LPERR05G12320, LPERR04G05620, LPERR07G20940, LPERR03G00290, LPERR07G20930, LPERR01G19960,
EPlLPEG00000000678, EPlLPEG00000001782, LPERR02G02530, LPERR07G19570, LPERR12G10140, LPERR09G14610, LPERR01G00730, LPERR10G13840, LPERR06G00690, LPERR09G11860, LPERR07G20160, LPERR08G04830, LPERR06G18240, LPERR01G21350, LPERR08G12190, LPERR06G17600, LPERR01G09490, LPERR07G23060, LPERR03G07860, LPERR12G05290, LPERR02G14520, LPERR09G01420, LPERR09G10980, LPERR11G13610, LPERR05G19810,
LPERR08G19400, LPERR10G12500, LPERR03G32540, LPERR03G15810, LPERR02G14720, LPERR11G03490, LPERR04G08940, LPERR12G16940, LPERR03G02300, LPERR11G17820, LPERR01G18760, LPERR01G27590, LPERR10G13330, LPERR11G03630, LPERR11G06310, LPERR08G03780, LPERR09G07250, LPERR07G13890, LPERR08G07990, LPERR08G01980, LPERR10G11050, LPERR09G03450, LPERR02G12910, LPERR10G02700, LPERR10G03410,
LPERR06G13850, LPERR02G14820, LPERR11G12830, LPERR02G02380, LPERR08G09460, LPERR06G06820, LPERR10G14020, LPERR06G03210, LPERR04G25770, LPERR10G08410, LPERR11G07830, LPERR03G02680, LPERR04G08560, LPERR04G16180, LPERR04G24560, LPERR01G08380, LPERR09G00240, LPERR04G22610, LPERR06G08240, LPERR10G07510, LPERR11G02110, LPERR02G18780, LPERR12G07370, LPERR12G10830, LPERR10G07220,
LPERR09G08330, LPERR11G06850, LPERR03G28160, LPERR10G13610, LPERR07G15830, LPERR11G20150, LPERR12G12450, LPERR11G12410, LPERR03G19630, LPERR07G12390, LPERR07G07600, LPERR07G05480, LPERR04G05880, LPERR03G17650, LPERR08G20670, LPERR11G12290, LPERR06G18600, LPERR03G17170, LPERR04G24270, LPERR06G17460, LPERR05G11420, LPERR09G07340, LPERR02G10640, LPERR06G11700, LPERR05G10470,
LPERR01G10160, LPERR08G13830, LPERR09G09850, LPERR05G09510, LPERR06G17250, LPERR05G14500, LPERR07G04940, LPERR03G16510, LPERR02G11370, LPERR12G12840, LPERR06G22240, LPERR10G04780, LPERR05G15840, LPERR02G10840, LPERR07G17270, LPERR01G28140, LPERR03G05930, LPERR12G02370, LPERR12G11500, LPERR02G29580, LPERR05G23650, LPERR09G08580, EPlLPEG00000001504, LPERR07G07370, LPERR11G09100,
LPERR02G01350, LPERR02G26520, LPERR02G07410, LPERR06G00250, LPERR05G12710, LPERR11G12750, LPERR01G04280, LPERR08G17800, LPERR12G16010, LPERR03G26600, LPERR03G27170, LPERR05G13360, LPERR07G19190, LPERR03G34180, LPERR10G11270, LPERR01G16510, LPERR08G11580, LPERR05G20380, LPERR05G23150, LPERR01G22570, LPERR03G13090, LPERR12G04540, LPERR01G22690, LPERR07G04900, LPERR04G21790,
LPERR09G12810, LPERR11G04180, LPERR07G19480, LPERR04G10570, LPERR03G06470, LPERR12G00610, LPERR02G24710, LPERR02G14980, LPERR11G04440, LPERR04G21590, LPERR08G14310, LPERR03G13280, LPERR11G06000, LPERR01G37440, LPERR07G23260, LPERR09G02230, LPERR08G10390, LPERR01G00420, LPERR04G03710, LPERR05G16240, LPERR06G09620, LPERR09G15210, LPERR07G03290, LPERR04G21260, LPERR07G08590,
LPERR05G18010, LPERR04G21850, LPERR12G16850, LPERR10G11220, LPERR03G26190, LPERR01G15060, LPERR05G18590, LPERR01G37270, LPERR03G30320, LPERR05G06360, LPERR08G03070, LPERR08G15460, LPERR09G08190, LPERR09G11520, LPERR02G15520, LPERR02G31440, LPERR10G03620, LPERR01G11480, LPERR06G02960, LPERR01G35790, EPlLPEG00000001455, LPERR09G03060, LPERR05G04700, LPERR04G02750, LPERR01G14840,
LPERR09G11960, EPlLPEG00000001359, LPERR10G04120, LPERR04G02170, LPERR03G08930, LPERR04G23230, LPERR11G10780, LPERR07G03850, LPERR09G00470, LPERR04G17100, LPERR11G06510, LPERR05G13740, LPERR08G03250, LPERR02G11500, LPERR03G05030, LPERR04G01350, LPERR09G09930, LPERR10G11710, LPERR03G26270, LPERR03G17410, LPERR10G14950, LPERR11G19080, LPERR09G07190, LPERR10G14620, LPERR11G06080,
LPERR09G06020, LPERR11G18080, LPERR04G06330, LPERR12G03250, LPERR05G01680, LPERR03G19200, LPERR03G25500, LPERR07G10030, LPERR03G34760, LPERR11G16100, LPERR07G21640, LPERR03G21290, LPERR05G18800, LPERR01G03730, LPERR05G17500, LPERR05G21500, LPERR01G10480, LPERR08G02260, LPERR03G29550, LPERR04G03880, LPERR01G21660, LPERR11G13010, LPERR03G33510, LPERR01G26020, LPERR09G09000,
LPERR06G07390, LPERR02G30160, LPERR03G25220, LPERR06G13910, LPERR03G28910, LPERR12G16240, LPERR03G33020, LPERR03G31320, LPERR07G15740, LPERR12G10870, LPERR05G05900, LPERR07G00950, LPERR10G13240, LPERR04G10740, LPERR04G16450, LPERR02G19490, LPERR06G10630, LPERR07G03660, LPERR02G25420, LPERR03G20960, LPERR12G05820, LPERR03G34260, LPERR11G16340, LPERR01G16860, LPERR08G01820,
LPERR08G13180, LPERR05G05360, LPERR03G24880, LPERR02G11930, LPERR01G36640, LPERR11G17490, LPERR01G39980, LPERR12G17070, LPERR06G21100, LPERR05G21100, LPERR03G06260, LPERR04G14710, LPERR02G06070, LPERR05G11100, LPERR11G07970, LPERR01G15790, LPERR01G07320, LPERR09G12890, LPERR06G05610, LPERR05G13700, LPERR05G09860, LPERR03G04690, LPERR03G01730, LPERR06G19090, LPERR01G17550,
LPERR05G10920, LPERR12G07950, LPERR06G16300, LPERR03G00270, LPERR11G12220, LPERR11G06170, LPERR03G23290, LPERR12G11030, LPERR12G14160, LPERR05G16440, LPERR10G04930, LPERR05G15570, LPERR03G18510, LPERR10G00750, LPERR02G04800, LPERR08G16560, LPERR10G11750, LPERR09G09390, LPERR01G17200, LPERR03G25980, LPERR08G08360, LPERR02G06120, LPERR06G14430, LPERR12G02000, LPERR05G17170,
LPERR07G21340, LPERR05G05800, LPERR11G08480, LPERR05G23310, LPERR07G22740, LPERR03G33250, LPERR01G09940, LPERR12G12080, LPERR03G23920, LPERR03G15160, LPERR03G15430, LPERR03G00490, LPERR11G19010, LPERR09G01730, LPERR10G01460, LPERR05G22750, LPERR03G04520, LPERR12G03430, LPERR08G20800, LPERR04G06050, LPERR04G22940, LPERR01G28700, LPERR04G07940, LPERR02G14640, LPERR03G07150,
LPERR06G17720, LPERR11G08870, LPERR07G16530, LPERR02G27960, LPERR10G10470, LPERR12G01710, LPERR01G12180, LPERR01G06290, LPERR07G02330, LPERR08G01670, LPERR05G22350, LPERR11G00930, LPERR01G02890, LPERR01G23280, LPERR11G16890, LPERR02G10210, LPERR11G13300, LPERR09G16290, LPERR03G08200, LPERR01G34920, LPERR07G12610, LPERR01G06620, LPERR09G15560, LPERR03G00260, LPERR07G08810,
LPERR06G10570, LPERR09G01510, LPERR08G15280, LPERR09G03170, LPERR01G23720, LPERR02G21770, LPERR04G02340, LPERR02G27580, LPERR11G06050, LPERR04G17280, LPERR11G12240, LPERR01G39130, LPERR03G20860, LPERR05G19740, LPERR05G00940, LPERR03G27190, LPERR11G14590, LPERR04G10260, EPlLPEG00000001365, LPERR06G05490, LPERR06G08820, LPERR04G11970, LPERR08G20130, LPERR02G11360, LPERR11G05790,
LPERR03G04000, LPERR11G01200, LPERR01G17890, LPERR07G07190, LPERR10G00800, LPERR05G02800, LPERR09G01650, LPERR02G28910, LPERR02G06040, LPERR01G18080, LPERR04G20590, LPERR07G12010, LPERR03G17590, LPERR09G01010, LPERR11G15240, LPERR05G08490, LPERR10G11950, LPERR07G14370, LPERR04G17410, LPERR01G28080, LPERR10G02620, LPERR05G19050

Regulon: LPERR07G22580 targets
